Organism: Acetobacter lovaniensis. Proteins placed by automatic annotation (unreviewed entries).

Sub-pathway: L-isoleucine from 2-oxobutanoate
Step 1 of 4: acetolactate synthase (EC 2.2.1.6). Genes: HNR55_000731 (A0A841QD14), HNR55_000730 (A0A841QD47)
  2 pyruvate + H(+) = (2S)-2-acetolactate + CO2 [RHEA:25249]
Step 2 of 4: ketol-acid reductoisomerase (NADP(+)) (EC 1.1.1.86); ketol-acid reductoisomerase [NAD(P)(+)] (EC 1.1.1.383). Genes: ilvC (HNR55_000729, A0A841QDF1)
  (2R)-2,3-dihydroxy-3-methylbutanoate + NADP(+) = (2S)-2-acetolactate + NADPH + H(+) [RHEA:22068]
  (2R,3R)-2,3-dihydroxy-3-methylpentanoate + NADP(+) = (S)-2-ethyl-2-hydroxy-3-oxobutanoate + NADPH + H(+) [RHEA:13493]
Step 3 of 4: dihydroxy-acid dehydratase (EC 4.2.1.9). Genes: ilvD (HNR55_001676, A0A841QFA4)
  (2R,3R)-2,3-dihydroxy-3-methylpentanoate = (S)-3-methyl-2-oxopentanoate + H2O [RHEA:27694]
  (2R)-2,3-dihydroxy-3-methylbutanoate = 3-methyl-2-oxobutanoate + H2O [RHEA:24809]
Step 4 of 4: branched-chain-amino-acid transaminase (EC 2.6.1.42). Genes: HNR55_000857 (A0A841QCX0)
  L-leucine + 2-oxoglutarate = 4-methyl-2-oxopentanoate + L-glutamate [RHEA:18321]
  L-valine + 2-oxoglutarate = 3-methyl-2-oxobutanoate + L-glutamate [RHEA:24813]
  L-isoleucine + 2-oxoglutarate = (S)-3-methyl-2-oxopentanoate + L-glutamate [RHEA:24801]

Pathway: L-isoleucine biosynthesis (amino-acid biosynthesis) in Acetobacter lovaniensis.
